Organism: Mycetocola lacteus. Proteins placed by automatic annotation (unreviewed entries).

Other members. Genes: efp (D9V34_09225, A0A3L7AQ04)

Pathway: polypeptide chain elongation (protein biosynthesis) in Mycetocola lacteus.
